Organism: Arabidopsis thaliana
Source: MapMan bin assignment (PLAZA 5.0)

Genes assigned to this bin (1):
- AT2G07360 (SH3 domain-containing protein)

MapMan bin: Vesicle trafficking > post-Golgi trafficking > clathrin coated vesicle (CCV) machinery > TPLATE cargo co-adaptor complex > component TASH3
Identifier: 22.3.1.7.5
Parent bin: Vesicle trafficking > post-Golgi trafficking > clathrin coated vesicle (CCV) machinery > TPLATE cargo co-adaptor complex
